IMP biosynthesis via de novo pathway in Alkaliphilus metalliredigens QYMF

Class: Purine metabolism. Proteins placed by automatic annotation (unreviewed entries).

Sub-pathway: N(1)-(5-phospho-D-ribosyl)glycinamide from 5-phospho-alpha-D-ribose 1-diphosphate
Step 1 of 2: amidophosphoribosyltransferase (EC 2.4.2.14). Genes: purF (Amet_0922, A6TLS4)
  5-phospho-beta-D-ribosylamine + L-glutamate + diphosphate = 5-phospho-alpha-D-ribose 1-diphosphate + L-glutamine + H2O [RHEA:14905]
Step 2 of 2: phosphoribosylamine--glycine ligase (EC 6.3.4.13). Genes: purD (Amet_0926, A6TLS8)
  5-phospho-beta-D-ribosylamine + glycine + ATP = N(1)-(5-phospho-beta-D-ribosyl)glycinamide + ADP + phosphate + H(+) [RHEA:17453]

Sub-pathway: N(2)-formyl-N(1)-(5-phospho-D-ribosyl)glycinamide from N(1)-(5-phospho-D-ribosyl)glycinamide (10-formyl THF route)
Step 1 of 1: phosphoribosylglycinamide formyltransferase 1 (EC 2.1.2.2). Genes: purN (Amet_0924, A6TLS6)
  N(1)-(5-phospho-beta-D-ribosyl)glycinamide + (6R)-10-formyltetrahydrofolate = N(2)-formyl-N(1)-(5-phospho-beta-D-ribosyl)glycinamide + (6S)-5,6,7,8-tetrahydrofolate + H(+) [RHEA:15053]

Sub-pathway: 5-amino-1-(5-phospho-D-ribosyl)imidazole from N(2)-formyl-N(1)-(5-phospho-D-ribosyl)glycinamide
Step 1 of 2: phosphoribosylformylglycinamidine synthase (EC 6.3.5.3). Genes: purS (Amet_0919, A6TLS1)
  N(2)-formyl-N(1)-(5-phospho-beta-D-ribosyl)glycinamide + L-glutamine + ATP + H2O = 2-formamido-N(1)-(5-O-phospho-beta-D-ribosyl)acetamidine + L-glutamate + ADP + phosphate + H(+) [RHEA:17129]

Sub-pathway: 5-amino-1-(5-phospho-D-ribosyl)imidazole-4-carboxylate from 5-amino-1-(5-phospho-D-ribosyl)imidazole (N5-CAIR route)
Step 1 of 2: 5-(carboxyamino)imidazole ribonucleotide synthase (EC 6.3.4.18). Genes: purK (Amet_0916, A6TLR8)
  5-amino-1-(5-phospho-beta-D-ribosyl)imidazole + hydrogencarbonate + ATP = 5-carboxyamino-1-(5-phospho-D-ribosyl)imidazole + ADP + phosphate + 2 H(+) [RHEA:19317]
Step 2 of 2: 5-(carboxyamino)imidazole ribonucleotide mutase (EC 5.4.99.18). Genes: purE (Amet_0917, A6TLR9)
  5-carboxyamino-1-(5-phospho-D-ribosyl)imidazole + H(+) = 5-amino-1-(5-phospho-D-ribosyl)imidazole-4-carboxylate [RHEA:13193]

Sub-pathway: 5-amino-1-(5-phospho-D-ribosyl)imidazole-4-carboxamide from 5-amino-1-(5-phospho-D-ribosyl)imidazole-4-carboxylate
Step 1 of 2: phosphoribosylaminoimidazolesuccinocarboxamide synthase (EC 6.3.2.6). Genes: purC (Amet_0918, A6TLS0)
  5-amino-1-(5-phospho-D-ribosyl)imidazole-4-carboxylate + L-aspartate + ATP = (2S)-2-[5-amino-1-(5-phospho-beta-D-ribosyl)imidazole-4-carboxamido]succinate + ADP + phosphate + 2 H(+) [RHEA:22628]
Step 2 of 2: adenylosuccinate lyase (EC 4.3.2.2). Genes: Amet_2652 (A6TRI6)
  (2S)-2-[5-amino-1-(5-phospho-beta-D-ribosyl)imidazole-4-carboxamido]succinate = 5-amino-1-(5-phospho-beta-D-ribosyl)imidazole-4-carboxamide + fumarate [RHEA:23920]
  N(6)-(1,2-dicarboxyethyl)-AMP = fumarate + AMP [RHEA:16853]
